3',5'-cyclic AMP degradation in Cisticola juncidis

Class: Purine metabolism. Proteins placed by automatic annotation (unreviewed entries).

Sub-pathway: AMP from 3',5'-cyclic AMP
Step 1 of 1: 3',5'-cyclic-AMP phosphodiesterase (EC 3.1.4.53). Genes: Pde4d_0 (CISJUN_R02655, A0A7L1QK94), Pde4b_1 (CISJUN_R11253, A0A7L1R0Z3)
  3',5'-cyclic AMP + H2O = AMP + H(+) [RHEA:25277]

Not placed at a step:
Other members. Genes: Pde8a (CISJUN_R04409, A0A7L1QB71)
